# Ketone Body Metabolism (SMP0087202, PW088221)

Organism: Bos taurus
Category: Metabolite Pathway / Metabolic
Propagated by homology from SMP0000071

## Description
Ketone bodies are consisted of acetone, beta-hydroxybutyrate and acetoacetate. In liver cells' mitochondria, acetyl-CoA can synthesize acetoacetate and beta-hydroxybutyrate; and spontaneous decarboxylation of acetoacetate will form acetone. Metabolism of ketone body (also known as ketogenesis) contains several reactions. Acetoacetic acid (acetoacetate) will be catalyzed to form acetoacetyl-CoA irreversibly by 3-oxoacid CoA-transferase 1 that also coupled with interconversion of succinyl-CoA and succinic acid. Acetoacetic acid can also be catalyzed by mitochondrial D-beta-hydroxybutyrate dehydrogenase to form (R)-3-Hydroxybutyric acid with NADH. Ketogenesis occurs mostly during fasting and starvation. Stored fatty acids will be broken down and mobilized to produce large amount of acetyl-CoA for ketogenesis in liver, which can reduce the demand of glucose for other tissues. Acetone cannot be converted back to acetyl-CoA; therefore, they are either breathed out through the lungs or excreted in urine.

## Reactions
1. (R)-3-Hydroxybutyric acid + NAD <=> Acetoacetic acid + NADH; enzyme: D-beta-hydroxybutyrate dehydrogenase, mitochondrial (BDH1); EC 1.1.1.30; in Mitochondrion
2. Acetoacetic acid => Carbon dioxide + Acetone; spontaneous; in Mitochondrion
3. Transport: Acetone [Cytoplasm] => Acetone [Extracellular Space]
4. Transport: Acetone [Mitochondrion] => Acetone [Cytoplasm]
5. Succinyl-CoA + Acetoacetic acid <=> Acetoacetyl-CoA + Succinic acid; enzyme: 3-oxoacid CoA-transferase 1 (OXCT1); EC 2.8.3.5; in Mitochondrion
6. Acetoacetyl-CoA + Water + Acetyl-CoA => Coenzyme A + 3-Hydroxy-3-methylglutaryl-CoA; enzyme: Hydroxymethylglutaryl-CoA synthase, mitochondrial (HMGCS2); EC 2.3.3.10; in Mitochondrion
7. 3-Hydroxy-3-methylglutaryl-CoA => Acetoacetic acid + Acetyl-CoA; enzyme: Hydroxymethylglutaryl-CoA lyase, mitochondrial (HMGCL); EC 4.1.3.4; in Mitochondrion
8. 2 Acetyl-CoA <=> Acetoacetyl-CoA + Coenzyme A; enzyme: Acetyl-CoA acetyltransferase, mitochondrial (ACAT1); EC 2.3.1.9; in Mitochondrion

## Linked pathways
Glycolysis (SMP0000040) via Acetyl-CoA; Fatty Acid Metabolism (SMP0000051) via Acetoacetyl-CoA; Pyruvate Metabolism (SMP0000060) via Acetoacetyl-CoA; Steroid Biosynthesis (SMP0000023) via 3-Hydroxy-3-methylglutaryl-CoA

## Proteins
D-beta-hydroxybutyrate dehydrogenase, mitochondrial (BDH1, Q3ZBX3); Hydroxymethylglutaryl-CoA lyase, mitochondrial (HMGCL, Q148J2); Succinyl-CoA:3-ketoacid-coenzyme A transferase (OXCT1, F1MTP3); Acetyl-CoA acetyltransferase, mitochondrial (ACAT1, Q29RZ0); Hydroxymethylglutaryl-CoA synthase, mitochondrial (HMGCS2, Q2KIE6)

## Metabolites
(R)-3-Hydroxybutyric acid; 3-Hydroxy-3-methylglutaryl-CoA; Acetoacetic acid; Acetoacetyl-CoA; Acetone; Acetyl-CoA; Carbon dioxide; Coenzyme A; NAD; NADH; Succinic acid; Succinyl-CoA; Water

## References
PMID 22076378, PMID 19393038, PMID 1639787, PMID 3527172, PMID 718894